Citric Acid Cycle (SMP0087163, PW088182)

Organism: Bos taurus
Category: Metabolite Pathway / Metabolic
Propagated by homology from PW000005

Summary
The citric acid cycle, which is also known as the tricarboxylic acid cycle (TCA cycle) or the Krebs cycle, is a connected series of enzyme-catalyzed chemical reactions of central importance to all aerobic organisms (i.e. organisms that use oxygen for cellular respiration). The citric acid cycle is named after citrate or citric acid, a tricarboxylic acid that is both consumed and regenerated through this pathway. The citric acid cycle was discovered in 1937 by Hans Adolf Krebs while he worked at the University of Sheffield in England (PMID: 16746382). Krebs received the Nobel Prize for his discovery in 1953. Krebs’ extensive work on this pathway is also why the citric acid or TCA cycle is often referred to as the Krebs cycle. Metabolically, the citric acid cycle allows the release of energy (ultimately in the form of ATP) from carbohydrates, fats, and proteins through the oxidation of acetyl-CoA. The citric acid cycle also produces CO2, the precursors for several amino acids (aspartate, asparagine, glutamine, proline) and NADH – all of which are used in other important metabolic pathways, such as amino acid synthesis and oxidative phosphorylation (OxPhos). The net yield of one “turn” of the TCA cycle in terms of energy-containing compounds is one GTP, one FADH2, and three NADH molecules. The NADH molecules are used in oxidative phosphorylation to generate ATP. In eukaryotes, the citric acid cycle occurs in the mitochondrial matrix. In prokaryotes, the citric acid cycle occurs in the cytoplasm. In eukaryotes, the citric acid or TCA cycle has a total of 10 steps that are mediated by 8 different enzymes. Key to the whole cycle is the availability of acetyl-CoA. One of the primary sources of acetyl-CoA is from the breakdown of glucose (and other sugars) by glycolysis. This process generates pyruvate. Pyruvate is decarboxylated by pyruvate dehydrogenase to generate acetyl-CoA. The citric acid cycle begins with acetyl-CoA transferring its two-carbon acetyl group to the four-carbon acceptor compound (oxaloacetate) to form a six-carbon compound (citrate) through the enzyme citrate synthase. The resulting citrate is then converted to cis-aconitate and then isocitrate via the enzyme aconitase. The resulting isocitrate then combines with NAD+ to form oxalosuccinate and NADH, which is then converted into alpha-ketoglutarate (and CO2) through the action of the enzyme known as isocitrate dehydrogenase. The resulting alpha-ketoglutarate combines with NAD+ and CoA-SH to produce succinyl-CoA, NADH, and CO2. This step is mediated by the enzyme alpha-ketoglutarate dehydrogenase. The resulting succinyl-CoA combines with GDP and organic phosphate to produce succinate, CoA-SH, and GTP. This phosphorylation reaction is performed by succinyl-CoA synthase. The resulting succinate then combines with ubiquinone to produce two compounds, fumarate and ubiquinol through the action of the enzyme succinate dehydrogenase. The resulting fumarate is then hydrated by the enzyme known as fumarase to produce malate. The resulting malate is oxidized via NAD+ to produce oxaloacetate and NADH. This oxidation reaction is performed by malate dehydrogenase. The resulting oxaloacetate can then combine with acetyl-CoA and the TCA reaction cycle begins again. Overall, in the citric acid cycle, the starting six-carbon citrate molecule loses two carboxyl groups as CO2, leading to the production of a four-carbon oxaloacetate. The two-carbon acetyl-CoA that is the “fuel” for the TCA cycle can be generated by several metabolic pathways including glucose metabolism, fatty acid oxidation, and the metabolism of amino acids. The overall reaction for the citric acid cycle is as follows: acetyl-CoA + 3 NAD+ + FAD + GDP + P + 2H2O = CoA-SH + 3NADH + FADH2 + 3H+ + GTP + 2CO2. Many molecules in the citric acid cycle serve as key precursors for other molecules needed by cells. The citrate generated via the citric acid cycle can serve as an intermediate for fatty acid synthesis; alpha-ketoglutarate can serve as a precursor for glutamate, proline, and arginine; oxaloacetate can serve as a precursor for aspartate and asparagine; succinyl-CoA can serve as a precursor for porphyrins; and acetyl-CoA can serve as a precursor fatty acids, cholesterol, vitamin D, and various steroid hormones. There are several variations to the citric acid cycle that are known. Interestingly, most of the variation lies with the step involving succinyl-CoA production or conversion. Humans and other animals have two different types of succinyl-CoA synthetases. One produces GTP from GDP, while the other produces ATP from ADP (PMID: 9765291). On the other hand, plants have a succinyl-CoA synthetase that produces ATP (ADP-forming succinyl-CoA synthetase) (Jones RC, Buchanan BB, Gruissem W. (2000). Biochemistry & molecular biology of plants (1st ed.). Rockville, Md: American Society of Plant Physiologists. ISBN 0-943088-39-9.). In certain acetate-producing bacteria, such as Acetobacter aceti, an enzyme known as succinyl-CoA:acetate CoA-transferase performs this conversion (PMID: 18502856) while in Helicobacter pylori succinyl-CoA:acetoacetate CoA-transferase is responsible for this reaction (PMID: 9325289). The citric acid cycle is regulated in a number of ways but the primary mechanism is by product inhibition. For instance, NADH inhibits pyruvate dehydrogenase, isocitrate dehydrogenase, alpha-ketoglutarate dehydrogenase, and citrate synthase. Acetyl-CoA inhibits pyruvate dehydrogenase, while succinyl-CoA inhibits alpha-ketoglutarate dehydrogenase and citrate synthase. Additionally, ATP inhibits citrate synthase and alpha-ketoglutarate dehydrogenase. Calcium is another important regulator of the citric acid cycle. In particular, it activates pyruvate dehydrogenase phosphatase, which then activates pyruvate dehydrogenase. Calcium also activates isocitrate dehydrogenase and alpha-ketoglutarate dehydrogenase (PMID: 171557).

Reactions
1. Transport: Pyruvic acid [Cytosol] => Pyruvic acid [Mitochondrial Matrix]; transporter: Mitochondrial pyruvate carrier 1 (MPC1)
2. Pyruvic acid + Adenosine triphosphate + Hydrogen carbonate => Oxalacetic acid + Phosphate + Adenosine diphosphate; enzyme: Pyruvate carboxylase, mitochondrial (PC); EC 6.4.1.1; in Mitochondrial Matrix
3. Pyruvic acid + Coenzyme A + NAD => Acetyl-CoA + Carbon dioxide + NADH; enzyme: Pyruvate dehydrogenase complex (DLD, PDHB, PDHA1, PDHX); EC 1.2.4.1; in Mitochondrial Matrix
4. Acetyl-CoA + Water + Oxalacetic acid => Coenzyme A + Citric acid; enzyme: Citrate synthase, mitochondrial (CS); EC 2.3.3.1; in Mitochondrial Matrix
5. Citric acid <=> Water + cis-Aconitic acid; enzyme: Aconitate hydratase, mitochondrial (ACO2); EC 4.2.1.3; in Mitochondrion
6. Water + cis-Aconitic acid <=> Isocitric acid; enzyme: Aconitate hydratase, mitochondrial (ACO2); EC 4.2.1.3; in Mitochondrion
7. Isocitric acid + NAD => Carbon dioxide + Oxoglutaric acid + NADH + Hydrogen Ion; enzyme: Isocitrate dehydrogenase (IDH3B, IDH3A, IDH3G); EC 1.1.1.41; in Mitochondrial Matrix
8. Coenzyme A + Oxoglutaric acid + NAD => Succinyl-CoA + Carbon dioxide + NADH + Hydrogen Ion; enzyme: Oxoglutarate dehydrogenase complex (OGDH, DLD, DLST); EC 1.2.4.2; in Mitochondrial Matrix
9. Succinyl-CoA + Phosphate + Guanosine diphosphate <=> Succinic acid + Coenzyme A + Guanosine triphosphate; enzyme: Succinyl-CoA ligase (SUCLG1, SUCLG2); in Mitochondrial Matrix
10. Coenzyme Q10 + Succinic acid + FAD <=> Fumaric acid + FADH + QH2; enzyme: Succinate dehydrogenase (SDHB, SDHD, SDHA, SDHC); EC 1.3.5.1; in Mitochondrial Inner Membrane
11. L-Malic acid + NAD <=> Oxalacetic acid + NADH + Hydrogen Ion; in Mitochondrial Matrix
12. L-Malic acid <=> Fumaric acid + Water; enzyme: Fumarate hydratase, mitochondrial (FH); EC 4.2.1.2; in Mitochondrial Matrix

Linked pathways
Glutamate Metabolism (SMP0000072) via Oxoglutaric acid; Ketone Body Metabolism (SMP0000071) via Acetyl-CoA; Valine, Leucine, and Isoleucine Degradation (SMP0000032) via Acetyl-CoA; Oxidation of Branched-Chain Fatty Acids (SMP0000030) via Acetyl-CoA; Lysine Degradation (SMP0000037) via Acetyl-CoA; Glycolysis (SMP0000040) via Pyruvic acid; Alanine Metabolism (SMP0000055) via Oxalacetic acid, Oxoglutaric acid; Fatty Acid Metabolism (SMP0000051) via Acetyl-CoA; Urea Cycle (SMP0000059) via Fumaric acid; Aspartate Metabolism (SMP0000067) via Oxalacetic acid, Fumaric acid; Tryptophan Metabolism (SMP0000063) via Acetyl-CoA; Pyruvate Metabolism (SMP0000060) via Oxalacetic acid, Pyruvic acid, Acetyl-CoA; Mitochondrial Electron Transport Chain (SMP0000355) via FADH; Malate-Aspartate Shuttle (SMP0000129) via Oxalacetic acid, Oxoglutaric acid; Gluconeogenesis (SMP0000128) via Oxoglutaric acid, Oxalacetic acid, Pyruvic acid; Tyrosine Metabolism (SMP0000006) via Fumaric acid; Glucose-Alanine Cycle (SMP0000127) via Oxoglutaric acid; Propanoate Metabolism (SMP0000016) via Succinic acid, Acetyl-CoA; Arginine and Proline Metabolism (SMP0000020) via Fumaric acid

Proteins
Mitochondrial pyruvate carrier 1 (MPC1, Q3ZCG2); Succinate dehydrogenase [ubiquinone] cytochrome b small subunit, mitochondrial (SDHD, Q5UAB3); Aconitate hydratase, mitochondrial (ACO2, Q3SZZ1); Pyruvate carboxylase, mitochondrial (PC, Q866R1); Succinate dehydrogenase cytochrome b560 subunit, mitochondrial (SDHC, Q9T2T6); Succinate dehydrogenase [ubiquinone] iron-sulfur subunit, mitochondrial (SDHB, Q3T189); Succinate dehydrogenase [ubiquinone] flavoprotein subunit, mitochondrial (SDHA, Q9TUY8); Succinate--CoA ligase [ADP/GDP-forming] subunit alpha, mitochondrial (SUCLG1, Q58DR8); Dihydrolipoyllysine-residue succinyltransferase component of 2-oxoglutarate dehydrogenase complex, mitochondrial (DLST, Q0V8L1); Succinate--CoA ligase [GDP-forming] subunit beta, mitochondrial (SUCLG2, Q3MHX5); Fumarate hydratase (FH, Q148D3); Pyruvate dehydrogenase E1 component subunit alpha, somatic form, mitochondrial (PDHA1, A7MB35); Pyruvate dehydrogenase E1 component subunit beta, mitochondrial (PDHB, Q58CN6); Pyruvate dehydrogenase protein X component (PDHX, Q0P576); Citrate synthase, mitochondrial (CS, Q29RK1); Dihydrolipoyl dehydrogenase (DLD, F1N206); Isocitrate dehydrogenase [NAD] subunit alpha, mitochondrial (IDH3A, P41563); 2-oxoglutarate dehydrogenase, mitochondrial (OGDH, Q148N0); Isocitrate dehydrogenase [NAD] subunit gamma, mitochondrial (IDH3G, Q148J3); Isocitrate dehydrogenase [NAD] subunit beta, mitochondrial (IDH3B, Q3MI01)

Metabolites
Acetyl-CoA; Adenosine diphosphate; Adenosine triphosphate; Carbon dioxide; Citric acid; Coenzyme A; Coenzyme Q10; FAD; FADH; Fumaric acid; Guanosine diphosphate; Guanosine triphosphate; Hydrogen Ion; Hydrogen carbonate; Isocitric acid; L-Malic acid; NAD; NADH; Oxalacetic acid; Oxoglutaric acid; Phosphate; Pyruvic acid; QH2; Succinic acid; Succinyl-CoA; Water; cis-Aconitic acid

References
PMID 16305752, PMID 2829898